# Riboflavin metabolism - Lactiplantibacillus pentosus
KEGG pathway lpg00740
Organism: Lactiplantibacillus pentosus (Prokaryotes > Bacteria > Bacilli > Lactiplantibacillus)
Derived from the reference map by orthology, which does not show that the pathway is active here.
Class: Metabolism > Metabolism of cofactors and vitamins

## Riboflavin biosynthesis, plants and bacteria, GTP => riboflavin/FMN/FAD (module M00125, complete in this genome)
1. GTP => 2,5-Diamino-6-(5-phospho-D-ribosylamino)pyrimidin-4(3H)-one. GTP + 4 H2O <=> Formate + 2,5-Diamino-6-(5-phospho-D-ribosylamino)pyrimidin-4(3H)-one + 2 Orthophosphate (R00425, EC 3.5.4.25). Catalysed by 3,4-dihydroxy 2-butanone 4-phosphate synthase / GTP cyclohydrolase II: BB562_10225.
2. 2,5-Diamino-6-(5-phospho-D-ribosylamino)pyrimidin-4(3H)-one => 5-Amino-6-(5'-phosphoribosylamino)uracil. 2,5-Diamino-6-(5-phospho-D-ribosylamino)pyrimidin-4(3H)-one + H2O <=> 5-Amino-6-(5'-phosphoribosylamino)uracil + Ammonia (R03459, EC 3.5.4.26). Catalysed by diaminohydroxyphosphoribosylaminopyrimidine deaminase / 5-amino-6-(5-phosphoribosylamino)uracil reductase: BB562_10235.
3. 5-Amino-6-(5'-phosphoribosylamino)uracil => 5-Amino-6-(5'-phospho-D-ribitylamino)uracil. 5-Amino-6-(5'-phospho-D-ribitylamino)uracil + NADP+ <=> 5-Amino-6-(5'-phosphoribosylamino)uracil + NADPH + H+ (R03458, EC 1.1.1.193). Catalysed by diaminohydroxyphosphoribosylaminopyrimidine deaminase / 5-amino-6-(5-phosphoribosylamino)uracil reductase: BB562_10235.
4. 5-Amino-6-(5'-phospho-D-ribitylamino)uracil => 5-Amino-6-(1-D-ribitylamino)uracil. 5-Amino-6-(5'-phospho-D-ribitylamino)uracil + H2O <=> 5-Amino-6-(1-D-ribitylamino)uracil + Orthophosphate (R07280, EC 3.1.3.104). Catalysed by FMN hydrolase / 5-amino-6-(5-phospho-D-ribitylamino)uracil phosphatase: BB562_03270; 5-amino-6-(5-phospho-D-ribitylamino)uracil phosphatase: BB562_08830.
5. New starting compound: D-Ribulose 5-phosphate => L-3,4-Dihydroxybutan-2-one 4-phosphate. D-Ribulose 5-phosphate <=> L-3,4-Dihydroxybutan-2-one 4-phosphate + Formate (R07281, EC 4.1.99.12). Catalysed by 3,4-dihydroxy 2-butanone 4-phosphate synthase / GTP cyclohydrolase II: BB562_10225.
6. 5-Amino-6-(1-D-ribitylamino)uracil + L-3,4-Dihydroxybutan-2-one 4-phosphate => 6,7-Dimethyl-8-(D-ribityl)lumazine. 5-Amino-6-(1-D-ribitylamino)uracil + L-3,4-Dihydroxybutan-2-one 4-phosphate <=> 6,7-Dimethyl-8-(D-ribityl)lumazine + 2 H2O + Orthophosphate (R04457, EC 2.5.1.78). Catalysed by 6,7-dimethyl-8-ribityllumazine synthase: BB562_10220.
7. 6,7-Dimethyl-8-(D-ribityl)lumazine => Riboflavin. 2 6,7-Dimethyl-8-(D-ribityl)lumazine <=> Riboflavin + 5-Amino-6-(1-D-ribitylamino)uracil (R00066, EC 2.5.1.9). Catalysed by riboflavin synthase: BB562_10230.
8. Riboflavin => FMN. ATP + Riboflavin <=> ADP + FMN (R00549, EC 2.7.1.26). Catalysed by riboflavin kinase / FMN adenylyltransferase: BB562_07570, BB562_12835.
9. FMN => FAD. ATP + FMN <=> Diphosphate + FAD (R00161, EC 2.7.7.2). Catalysed by riboflavin kinase / FMN adenylyltransferase: BB562_07570, BB562_12835.

## Further reactions
- FMN => Riboflavin. FMN + H2O <=> Riboflavin + Orthophosphate (R00548, EC 3.1.3.102). Catalysed by FMN hydrolase / 5-amino-6-(5-phospho-D-ribitylamino)uracil phosphatase: BB562_03270.
- FMN => Reduced FMN. Reduced FMN + NADP+ <=> FMN + NADPH + H+ (R05706, EC 1.5.1.38). Catalysed by FMN reductase (NADPH): BB562_12915.
- Dimethylallyl diphosphate => Dimethylallyl phosphate. Dimethylallyl diphosphate + H2O <=> Dimethylallyl phosphate + Orthophosphate (R12896, EC 3.6.1.-). Catalysed by ADP-ribose diphosphatase: BB562_03985, BB562_06670.
- Prenol => Dimethylallyl phosphate. Prenol + ATP <=> Dimethylallyl phosphate + ADP (R12897, EC 2.7.1.-). Catalysed by hydroxyethylthiazole kinase: BB562_00470.

## Modules complete in this genome
- Riboflavin biosynthesis, plants and bacteria, GTP => riboflavin/FMN/FAD (M00125)
